L-cysteine biosynthesis in Maribacter litoralis

Class: Amino-acid biosynthesis. Proteins placed by automatic annotation (unreviewed entries).

Sub-pathway: L-cysteine from L-serine
Step 2 of 2: cysteine synthase (EC 2.5.1.47). Genes: cysM (MARI151_60336, A0A653WQJ7)
  O-acetyl-L-serine + hydrogen sulfide = L-cysteine + acetate [RHEA:14829]
